Organism: Corynebacterium crudilactis. Proteins placed by automatic annotation (unreviewed entries).

Sub-pathway: (S)-lactate from pyruvate
Step 1 of 1: L-lactate dehydrogenase (EC 1.1.1.27). Genes: ldh (ccrud_13265, A0A172QWI7)
  (S)-lactate + NAD(+) = pyruvate + NADH + H(+) [RHEA:23444]

Pathway: pyruvate fermentation to lactate (fermentation) in Corynebacterium crudilactis.
